L-phenylalanine biosynthesis in Chitinophaga silvisoli

Class: Amino-acid biosynthesis. Proteins placed by automatic annotation (unreviewed entries).

Sub-pathway: phenylpyruvate from prephenate
Step 1 of 1: prephenate dehydratase (EC 4.2.1.51). Genes: DXN04_02475 (A0A3E1P8A2)
  prephenate + H(+) = 3-phenylpyruvate + CO2 + H2O [RHEA:21648]
